Organism: Pisum sativum
Source: MapMan bin assignment (PLAZA 5.0)

Genes assigned to this bin (2):
- Psat7g075480
- Psat5g099920

MapMan bin: Coenzyme metabolism > S-adenosyl methionine (SAM) cycle > S-adenosyl homocysteine hydrolase
Identifier: 7.3.2
Parent bin: Coenzyme metabolism > S-adenosyl methionine (SAM) cycle
